Osmoregulated periplasmic glucan (OPG) biosynthesis in Breoghania corrubedonensis

Class: Glycan metabolism. Proteins placed by automatic annotation (unreviewed entries).

Other members. Genes: C8N35_10350 (A0A2T5VAU8), C8N35_102156 (A0A2T5VCH1)
